MapMan bin: Cell cycle > mitosis and meiosis > sister chromatid separation
Species: Cyanidioschyzon merolae
Database: MapMan bin assignment (Mercator4 X4, Ensembl Plants 39)
Identifier: 13.3.5
Parent bin: Cell cycle > mitosis and meiosis
Child terms with annotated genes: Cell cycle > mitosis and meiosis > sister chromatid separation > cohesin regulator complex (4); Cell cycle > mitosis and meiosis > sister chromatid separation > cohesin establishment (1); Cell cycle > mitosis and meiosis > sister chromatid separation > cohesin dissociation (1); Cell cycle > mitosis and meiosis > sister chromatid separation > spindle assembly checkpoint machinery (1)

Cell cycle > mitosis and meiosis > sister chromatid separation > cohesin regulator complex (4):
CYME_CMO331C, CYME_CMI192C, CYME_CML027C, CYME_CML311C

Cell cycle > mitosis and meiosis > sister chromatid separation > cohesin establishment (1):
CYME_CMT193C

Cell cycle > mitosis and meiosis > sister chromatid separation > cohesin dissociation (1):
- CYME_CMD159C (similar to separin)

Cell cycle > mitosis and meiosis > sister chromatid separation > spindle assembly checkpoint machinery (1):
CYME_CMS347C
